Pathway: Arrhythmogenic right ventricular cardiomyopathy - Ictidomys tridecemlineatus (thirteen-lined ground squirrel)
KEGG pathway iti05412
Organism: Ictidomys tridecemlineatus (thirteen-lined ground squirrel) (Eukaryotes > Animals > Mammals > Rodents)
The steps and any description are KEGG's general ones. This genome's genes are matched to them by orthology.
Class: Human Diseases > Cardiovascular disease

Arrhythmogenic right ventricular cardiomyopathy (ARVC) is an inherited heart muscle disease that may result in arrhythmia, heart failure, and sudden death. The hallmark pathological findings are progressive myocyte loss and fibrofatty replacement, with a predilection for the right ventricle. A number of genetic studies have identified mutations in various components of the cardiac desmosome that have important roles in the pathogenesis of ARVC. Disruption of desmosomal function by defective proteins might lead to death of myocytes under mechanical stress. The myocardial injury may be accompanied by inflammation. Since regeneration of cardiac myocytes is limited, repair by fibrofatty replacement occurs. Several studies have implicated that desmosome dysfunction results in the delocalization and nuclear translocation of plakoglobin. As a result, competition between plakoglobin and beta-catenin will lead to the inhibition of Wnt/beta-catenin signaling, resulting in a shift from a myocyte fate towards an adipocyte fate of cells. The ryanodine receptor plays a crucial part in electromechanical coupling by control of release of calcium from the sarcoplasmic reticulum into the cytosol. Therefore, defects in this receptor could result in an imbalance of calcium homeostasis that might trigger cell death.

Interactions and regulation (reference wiring, genes placed by orthology)
* Key: -> activation, -| inhibition, => induced expression, =| repressed expression, --- binding, -+- dissociation, ..> indirect effect, -/- lost interaction, ... state change.
* Lama1/Lama2 --- Dag1
* Dag1 --- Dag1
* Sspn --- the complex of Sgcd + Sgcg/Sgcz + Sgcb + Sgca/Sgce
* the complex of Sgcd + Sgcg/Sgcz + Sgcb + Sgca/Sgce --- Dag1
* Dmd --- Dag1
* Cav3 --- Nos1
* Nos1 --- the complex of Snta1/Sntb2/Sntb1 + Dtna + Dmd
* Calcium cation -> Ryr2
* Cdh2 --- Cdh2
* Ctnnb1 -> Tcf7 group (Tcf7, Tcf7l1, Tcf7l2, Lef1)
* Jup -> Tcf7 group
* Dsc2 -/- Dsc2
* Dsg2 -/- Dsg2
* Dsc2 -/- Dsg2
* Gja1/101978423 [GJA1] --- Gja1/101978423 [GJA1]
* Dsg2 -/- Dsc2

Genes
* Ctnnb1 (101958056): catenin beta-1 isoform X1 [K02105]
* Tcf7 (101967509): transcription factor 7 isoform X8 [K02620]
* Tcf7l1 (101973298): transcription factor 7-like 1 [K04490]
* Tcf7l2 (101965611): transcription factor 7-like 2 isoform X18 [K04491]
* Lef1 (101971761): lymphoid enhancer-binding factor 1 isoform X2 [K04492]
* Cacna1c (101960408): voltage-dependent L-type calcium channel subunit alpha-1C isoform X1 [K04850]
* Cacna1d (101956898): voltage-dependent L-type calcium channel subunit alpha-1D isoform X14 [K04851]
* Cacna1f (101975826): voltage-dependent L-type calcium channel subunit alpha-1F isoform X1 [K04853]
* Cacna1s (101963720): voltage-dependent L-type calcium channel subunit alpha-1S [K04857]
* Cacna2d1 (101978444): voltage-dependent calcium channel subunit alpha-2/delta-1 [K04858]
* Cacna2d2 (101978017): voltage-dependent calcium channel subunit alpha-2/delta-2 isoform X4 [K04859]
* Cacna2d3 (101962799): voltage-dependent calcium channel subunit alpha-2/delta-3 [K04860]
* Cacna2d4 (101960125): voltage-dependent calcium channel subunit alpha-2/delta-4 isoform X1 [K04861]
* Cacnb1 (101961975): voltage-dependent L-type calcium channel subunit beta-1 isoform X2 [K04862]
* Cacnb2 (101959710): voltage-dependent L-type calcium channel subunit beta-2 isoform X5 [K04863]
* Cacnb3 (101967095): voltage-dependent L-type calcium channel subunit beta-3 isoform X2 [K04864]
* Cacnb4 (101968950): voltage-dependent L-type calcium channel subunit beta-4 isoform X1 [K04865]
* Cacng1 (101956179): voltage-dependent calcium channel gamma-1 subunit [K04866]
* Cacng2 (101977261): voltage-dependent calcium channel gamma-2 subunit [K04867]
* Cacng3 (101955287): voltage-dependent calcium channel gamma-3 subunit [K04868]
* Cacng4 (101970171): voltage-dependent calcium channel gamma-4 subunit [K04869]
* Cacng5 (101956463): voltage-dependent calcium channel gamma-5 subunit isoform X2 [K04870]
* Cacng6 (101965625): voltage-dependent calcium channel gamma-6 subunit [K04871]
* Cacng7 (101965330): voltage-dependent calcium channel gamma-7 subunit isoform X2 [K04872]
* Cacng8 (106145496): voltage-dependent calcium channel gamma-8 subunit [K04873]
* Ryr2 (101956525): ryanodine receptor 2 [K04962]
* Lama1 (101964329): laminin subunit alpha-1 [K05637]
* Lama2 (101972502): laminin subunit alpha-2 isoform X1 [K05637]
* Ctnna2 (101957440): catenin alpha-2 [K05691]
* Ctnna1 (101966427): catenin alpha-1 isoform X1 [K05691]
* Ctnna3 (101975977): catenin alpha-3 [K05691]
* 101954496: actin beta/gamma 1 [K05692]
* Actb (101958638): actin, cytoplasmic 1 [K05692]
* Actg1 (101958696): actin, cytoplasmic 2 [K05692]
* Itgb1 (101967780): integrin beta-1 isoform X1 [K05719]
* Slc8a1 (101959515): sodium/calcium exchanger 1 isoform X1 [K05849]
* Slc8a3 (101966598): sodium/calcium exchanger 3 isoform X1 [K05849]
* Slc8a2 (101971261): sodium/calcium exchanger 2 isoform X1 [K05849]
* Atp2a3 (101954393): sarcoplasmic/endoplasmic reticulum calcium ATPase 3 isoform X2 [K05853; EC 7.2.2.10]
* Atp2a1 (101962754): sarcoplasmic/endoplasmic reticulum calcium ATPase 1 isoform X1 [K05853; EC 7.2.2.10]
* Atp2a2 (101963145): sarcoplasmic/endoplasmic reticulum calcium ATPase 2 isoform X2 [K05853; EC 7.2.2.10]
* Dag1 (101967102): dystroglycan 1 [K06265]
* Itga2b (101976168): integrin alpha-IIb isoform X2 [K06476]
* Itga1 (101966090): integrin alpha-1 [K06480]
* Itga2 (101965688): integrin alpha-2 [K06481]
* Itga3 (101962835): integrin alpha-3 isoform X1 [K06482]
* Itga4 (101958100): integrin alpha-4 [K06483]
* Itga5 (101967383): integrin alpha-5 [K06484]
* Itga6 (101954727): integrin alpha-6 isoform X1 [K06485]
* Itgav (101961238): integrin alpha-V isoform X1 [K06487]
* Itgb3 (101965740): integrin beta-3 [K06493]
* Itgb4 (101962123): integrin beta-4 isoform X2 [K06525]
* Itga7 (101973662): integrin alpha-7 isoform X7 [K06583]
* Itga8 (101977299): integrin alpha-8 [K06584]
* Itga9 (101970868): integrin alpha-9 [K06585]
* Itga10 (101973035): integrin alpha-10 isoform X1 [K06586]
* Itga11 (101975819): integrin alpha-11 [K06587]
* Itgb5 (101974985): integrin beta-5 [K06588]
* Itgb6 (101959459): integrin beta-6 isoform X2 [K06589]
* Itgb7 (101975401): integrin beta-7 isoform X2 [K06590]
* Itgb8 (101955096): integrin beta-8 isoform X2 [K06591]
* Cdh2 (101973254): cadherin-2 [K06736]
* 101978423: gap junction alpha-1 protein [K07372]
* Gja1 (101978715): gap junction alpha-1 protein [K07372]
* Dsg2 (101954855): desmoglein 2 [K07597]
* Dsc2 (101956118): desmocollin 2 [K07601]
* Des (101972018): desmin [K07610]
* Jup (101960169): junction plakoglobin [K10056]
* Dmd (101958964): dystrophin [K10366]
* Dsp (101968918): desmoplakin [K10381]
* Sgcd (101954348): delta-sarcoglycan [K12563]
* Sgcg (101975363): gamma-sarcoglycan [K12564]
* Sgca (101961612): alpha-sarcoglycan [K12565]
* Sgcb (101969934): beta-sarcoglycan [K12566]
* Emd (101974726): emerin [K12569]
* Lmna (101977110): lamin A/C [K12641]
* Pkp2 (101976567): plakophilin 2 [K12642]
* Cav3 (101965951): caveolin-3 [K12959]
* Nos1 (101957059): nitric oxide synthase, brain [K13240; EC 1.14.13.39]
* Actn2 (101961603): actinin alpha 2/3 [K21073]
* Actn3 (101977859): actinin alpha 2/3 [K21073]
* Sspn (101962768): sarcospan [K22194]
* Snta1 (101962493): alpha-syntrophin [K24063]
* Sntb2 (101964912): beta-syntrophin [K24064]
* Sntb1 (101967514): beta-syntrophin [K24064]
* Dtna (101971416): dystrobrevin alpha [K26998]
* Sgce (101954836): epsilon-sarcoglycan [K27061]
* Sgcz (101956476): zeta-sarcoglycan [K27062]
